Organism: Leeuwenhoekiella blandensis MED217. Proteins placed by automatic annotation (unreviewed entries).

Sub-pathway: menaquinol from 1,4-dihydroxy-2-naphthoate
Step 1 of 2: 1,4-dihydroxy-2-naphthoate polyprenyltransferase (EC 2.5.1.74). Genes: menA (MED217_14275, A3XGN4)
  an all-trans-polyprenyl diphosphate + 1,4-dihydroxy-2-naphthoate + H(+) = a 2-demethylmenaquinol + CO2 + diphosphate [RHEA:26478]
Step 2 of 2: demethylmenaquinone methyltransferase (EC 2.1.1.163). Genes: menG (MED217_04822, A3XJE7)
  a 2-demethylmenaquinol + S-adenosyl-L-methionine = a menaquinol + S-adenosyl-L-homocysteine + H(+) [RHEA:42640]

Not placed at a step:
Member: 2-succinyl-5-enolpyruvyl-6-hydroxy-3-cyclohexene-1-carboxylic-acid synthase (EC 2.2.1.9). Genes: menD (MED217_10837, A3XN33)
  isochorismate + 2-oxoglutarate + H(+) = 5-enolpyruvoyl-6-hydroxy-2-succinyl-cyclohex-3-ene-1-carboxylate + CO2 [RHEA:25593]
Member: 1,4-dihydroxy-2-naphthoyl-CoA synthase (EC 4.1.3.36). Genes: menB (MED217_10822, A3XN30)
  2-succinylbenzoyl-CoA + H(+) = 1,4-dihydroxy-2-naphthoyl-CoA + H2O [RHEA:26562]

Pathway: menaquinone biosynthesis (quinol/quinone metabolism) in Leeuwenhoekiella blandensis MED217.
